A KEGG organism pathway
Organism: Zerene cesonia (dogface butterfly) (Eukaryotes > Animals > Insects > Lepidoptera)
The steps and any description are KEGG's general ones. This genome's genes are matched to them by orthology.

## Interactions and regulation (reference wiring, genes placed by orthology)
  Key: -> activation, -| inhibition, => induced expression, =| repressed expression, --- binding, -+- dissociation, ..> indirect effect, -/- lost interaction, ... state change.
  hh --- boi
  hh -> ptc (binding/association)
  boi --- ptc
  Su(fu) --- ci
  cos --- ci; fu; Pka-C1 group (Pka-C1, 119831666 [PKA], 119833609 [PKA], 119833610 [PKA]); CKIalpha/dco; sgg
  sgg -> ci (phosphorylation)
  CKIalpha/dco -> ci (phosphorylation)
  Pka-C1 group -> ci (phosphorylation)
  Smurf -> ptc
  fu -| Su(fu)
  fu -> cos; ci (phosphorylation)
  Su(fu) -| ci
  The complex of slmb + Cul1 + SkpA + Roc1a ubiquitinates ci
  ci =| rdx/119830370 [SPOP]/119837461 [SPOP]; ptc; 119834728 [BMP4]/119834729 [BMP4]; Inv/119836443 [EN]
  The complex of Cul3 + rdx/119830370 [SPOP]/119837461 [SPOP] ubiquitinates ci
  ci => rdx/119830370 [SPOP]/119837461 [SPOP]; ptc; 119834728 [BMP4]/119834729 [BMP4]; Inv/119836443 [EN]

## Genes
  ptc (119829287): protein patched [K06225]
  cos (119834431): kinesin-like protein costa [K06227]
  fu (119835302): serine/threonine-protein kinase fused [K06228; EC 2.7.11.1]
  119831666: cAMP-dependent protein kinase catalytic subunit 1-like [K04345; EC 2.7.11.11]
  119833609: cAMP-dependent protein kinase catalytic subunit alpha-like [K04345; EC 2.7.11.11]
  119833610: cAMP-dependent protein kinase catalytic subunit beta-like [K04345; EC 2.7.11.11]
  Pka-C1 (119834143): cAMP-dependent protein kinase catalytic subunit 1 [K04345; EC 2.7.11.11]
  CKIalpha (119838037): casein kinase I-like [K08957; EC 2.7.11.1]
  dco (119832536): casein kinase I [K08960; EC 2.7.11.1]
  sgg (119832823): glycogen synthase kinase-3 beta-like [K03083; EC 2.7.11.26]
  ci (119837565): transcriptional activator cubitus interruptus isoform X1 [K16799]
  Su(fu) (119838958): suppressor of fused homolog [K06229]
  slmb (119839315): F-box/WD repeat-containing protein 11 isoform X1 [K03362]
  Cul1 (119836546): cullin-1 [K03347]
  SkpA (119833463): S-phase kinase-associated protein 1 [K03094]
  Roc1a (119833226): RING-box protein 1A [K03868; EC 2.3.2.32]
  119830370: ARMADILLO BTB ARABIDOPSIS PROTEIN 1-like [K10523]
  119837461: speckle-type POZ protein-like [K10523]
  rdx (119838367): protein roadkill isoform X1 [K10523]
  119834728: protein decapentaplegic-like [K04662]
  119834729: protein decapentaplegic-like [K04662]
  Inv (119836407): homeobox protein invected-like isoform X1 [K09319]
  119836443: segmentation polarity homeobox protein engrailed-like [K09319]
  hh (119838409): tiggy-winkle hedgehog protein [K06224]
  rasp (119829682): protein-cysteine N-palmitoyltransferase Rasp [K24678; EC 2.3.1.-]
  disp (119831408): protein dispatched [K24680]
  boi (119832822): interference hedgehog-like isoform X1 [K20245]
  Smurf (119832365): E3 ubiquitin-protein ligase SMURF2 [K04678; EC 2.3.2.26]
  Gprk2 (119837743): G protein-coupled receptor kinase 2 isoform X1 [K08291; EC 2.7.11.16]
  Cul3 (119840093): cullin-3-A [K03869]

Name of this pathway: Hedgehog signaling pathway - fly - Zerene cesonia (dogface butterfly)
KEGG pathway zce04341
Class: Environmental Information Processing > Signal transduction
